Organism: Phaeovulum veldkampii DSM 11550. Proteins placed by automatic annotation (unreviewed entries).

Sub-pathway: 1-deoxy-D-xylulose 5-phosphate from D-glyceraldehyde 3-phosphate and pyruvate
Step 1 of 1: 1-deoxy-D-xylulose-5-phosphate synthase (EC 2.2.1.7). Genes: dxs (C5F46_07930, A0A2T4JIN9), dxs (C5F46_03400, A0A2T4JL66)
  D-glyceraldehyde 3-phosphate + pyruvate + H(+) = 1-deoxy-D-xylulose 5-phosphate + CO2 [RHEA:12605]

Pathway: 1-deoxy-D-xylulose 5-phosphate biosynthesis (metabolic intermediate biosynthesis) in Phaeovulum veldkampii DSM 11550.
